# Sialic acid synthase (NANS, UniProt Q95VY1)

Organism: Drosophila melanogaster
EC: 2.5.1.56; 2.5.1.57

## Function
Produces N-acetylneuraminic acid (Neu5Ac) and 2-keto-3-deoxy-D-glycero-D-galacto-nononic acid (KDN) (PubMed:11886840, PubMed:21919466). Can also use N-acetylmannosamine 6-phosphate and mannose 6-phosphate as substrates to generate phosphorylated forms of Neu5Ac and KDN, respectively (PubMed:11886840). Essential for biosynthesis of sialic acids in neurons of the central nervous system (PubMed:21919466).

## Reactions catalysed
N-Acetylmannosamine + Phosphoenolpyruvic acid + Water => N-Acetylneuraminic acid + Phosphate
N-Acetyl-D-mannosamine 6-phosphate + Phosphoenolpyruvic acid + Water <=> N-Acetylneuraminate 9-phosphate + Phosphate